MapMan bin: Cellular respiration > oxidative phosphorylation > NADH dehydrogenase complex > non-core modules > beta subcomplex > component NDUFB7
Species: Lolium perenne
Database: MapMan bin assignment (PLAZA 5.0)
Identifier: 2.4.1.4.2.5
Parent bin: Cellular respiration > oxidative phosphorylation > NADH dehydrogenase complex > non-core modules > beta subcomplex

Genes assigned to this bin (1):
- V3.Lp_chr4_0G27306
